L-lysine degradation via saccharopine pathway in Lysinibacillus sphaericus

Class: Amino-acid degradation. Proteins placed by automatic annotation (unreviewed entries).

Sub-pathway: glutaryl-CoA from L-lysine
Step 6 of 6: dihydrolipoyllysine-residue succinyltransferase (EC 2.3.1.61). Genes: odhB (FC756_14005, A0A4U2Z007)
  N(6)-[(R)-dihydrolipoyl]-L-lysyl-[protein] + succinyl-CoA = N(6)-[(R)-S(8)-succinyldihydrolipoyl]-L-lysyl-[protein] + CoA [RHEA:15213]
